A KEGG organism pathway
Organism: Nitrosopumilus oxyclinae (Prokaryotes > Archaea > Nitrososphaerota > Nitrosopumilus)
Projected from a reference pathway through KEGG orthologs, so not all of it need apply to this organism.

## Genes
  C5F49_03525: 16S ribosomal RNA [K01977]
  C5F49_03530: 23S ribosomal RNA [K01980]
  C5F49_07815: 30S ribosomal protein S3ae [K02984]
  C5F49_04800: 30S ribosomal protein S4e [K02987]
  C5F49_00440: 30S ribosomal protein S6e [K02991]
  C5F49_02825: 30S ribosomal protein S8e [K02995]
  C5F49_07460: hypothetical protein [K02962]
  C5F49_08395: 30S ribosomal protein S19e [K02966]
  C5F49_03990: 30S ribosomal protein S25 [K02975]
  C5F49_04035: 30S ribosomal protein S26e [K02976]
  C5F49_08170: 30S ribosomal protein S27e [K02978]
  C5F49_02920: 30S ribosomal protein S27ae [K02977]
  C5F49_01105: 30S ribosomal protein S28e [K02979]
  C5F49_07255: 30S ribosomal protein S30 [K02983]
  C5F49_01685: 30S ribosomal protein S2 [K02967]
  C5F49_04770: 30S ribosomal protein S3 [K02982]
  C5F49_01730: 30S ribosomal protein S4 [K02986]
  C5F49_02100: 30S ribosomal protein S5 [K02988]
  C5F49_01875: 30S ribosomal protein S7 [K02992]
  C5F49_04815: 30S ribosomal protein S8 [K02994]
  rpsI (C5F49_02305): 30S ribosomal protein S9 [K02996]
  C5F49_03435: 30S ribosomal protein S10 [K02946]
  C5F49_07525: 30S ribosomal protein S11 [K02948]
  C5F49_01870: 30S ribosomal protein S12 [K02950]
  C5F49_01735: 30S ribosomal protein S13 [K02952]
  C5F49_04810: 30S ribosomal protein S14 [K02954]
  C5F49_07795: 30S ribosomal protein S15 [K02956]
  C5F49_04785: 30S ribosomal protein S17 [K02961]
  C5F49_04760: 30S ribosomal protein S19 [K02965]
  C5F49_04750: 50S ribosomal protein L4 [K02930]
  rpl7ae (C5F49_01100): 50S ribosomal protein L7ae [K02936]
  C5F49_02420: 50S ribosomal protein L16 [K02866]
  C5F49_06805: 50S ribosomal protein L15e [K02877]
  C5F49_02315: 50S ribosomal protein L18e [K02883]
  C5F49_02055: 50S ribosomal protein L19e [K02885]
  C5F49_07240: 50S ribosomal protein L21 [K02889]
  C5F49_01110: 50S ribosomal protein L24e [K02896]
  C5F49_01860: 50S ribosomal protein L7ae [K02908]
  C5F49_02060: 50S ribosomal protein L32e [K02912]
  C5F49_01070: 50S ribosomal protein L37e [K02922]
  C5F49_02345: 50S ribosomal protein L37 [K02921]
  C5F49_06895: 50S ribosomal protein L39e [K02924]
  C5F49_06380: 50S ribosomal protein L40e [K02927]
  C5F49_08165: 50S ribosomal protein L44e [K02929]
  C5F49_02020: 50S ribosomal protein L1 [K02863]
  C5F49_00600: 50S ribosomal protein L2 [K02886]
  C5F49_04745: 50S ribosomal protein L3 [K02906]
  C5F49_04805: 50S ribosomal protein L5 [K02931]
  C5F49_04820: 50S ribosomal protein L6 [K02933]
  rplJ (C5F49_02015): 50S ribosomal protein L10 [K02864]
  C5F49_02030: 50S ribosomal protein L11 [K02867]
  C5F49_02005: 50S ribosomal protein P1 [K02869]
  rplM (C5F49_02310): 50S ribosomal protein L13 [K02871]
  C5F49_04790: 50S ribosomal protein L14 [K02874]
  C5F49_02110: 50S ribosomal protein L15 [K02876]
  C5F49_02095: 50S ribosomal protein L18 [K02881]
  C5F49_04765: 50S ribosomal protein L22 [K02890]
  C5F49_04755: 50S ribosomal protein L23 [K02892]
  rplX (C5F49_04795): 50S ribosomal protein L24 [K02895]
  rpmC (C5F49_04775): 50S ribosomal protein L29 [K02904]
  C5F49_02105: 50S ribosomal protein L30 [K02907]

This pathway is Ribosome - Nitrosopumilus oxyclinae.
KEGG pathway nox03010
Class: Genetic Information Processing > Translation
